# Peroxisome - Nitrincola iocasae
KEGG pathway nik04146
Organism: Nitrincola iocasae (Prokaryotes > Bacteria > other Gammaproteobacteria > Nitrincola)
Genes are placed on KEGG's reference pathway by orthology. The organism may not use every step.
Class: Cellular Processes > Transport and catabolism

Peroxisomes are essential organelles that play a key role in redox signalling and lipid homeostasis. They contribute to many crucial metabolic processes such as fatty acid oxidation, biosynthesis of ether lipids and free radical detoxification. The biogenesis of peroxisomes starts with the early peroxins PEX3, PEX16 and PEX19 and proceeds via several steps. The import of membrane proteins into peroxisomes needs PEX19 for recognition, targeting and insertion via docking at PEX3. Matrix proteins in the cytosol are recognized by peroxisomal targeting signals (PTS) and transported to the docking complex at the peroxisomal membrane. Peroxisomes' deficiencies lead to severe and often fatal inherited peroxisomal disorders (PD). PDs are usually classified in two groups. The first group is disorders of peroxisome biogenesis which include Zellweger syndrome, and the second group is single peroxisomal enzyme deficiencies.

## Genes
- F5I99_06140: AMP-binding protein [K01897; EC 6.2.1.3]
- F5I99_15440: AMP-binding protein [K01897; EC 6.2.1.3]
- nudC (F5I99_09825): NAD(+) diphosphatase [K03426; EC 3.6.1.22]
- F5I99_04675: mevalonate kinase [K00869; EC 2.7.1.36]
- F5I99_04680: GHMP kinase [K00869; EC 2.7.1.36]
- F5I99_10050: NADP-dependent isocitrate dehydrogenase [K00031; EC 1.1.1.42]
- F5I99_07840: hydroxymethylglutaryl-CoA lyase [K01640; EC 4.1.3.4]
- F5I99_14000: catalase [K03781; EC 1.11.1.6]
- F5I99_00915: superoxide dismutase [Fe] [K04564; EC 1.15.1.1]
